Lipoprotein biosynthesis (signal peptide cleavage) in Streptomyces hainanensis

Class: Protein modification. Proteins placed by automatic annotation (unreviewed entries).

Other members. Genes: lspA (E1283_24325, A0A4R4T5Y3)
